# Lysine Biosynthesis (SMP0380092)

Organism: Bacteroides clarus YIT 12056
Category: Metabolite Pathway / Metabolic
Propagated by homology from SMP0000794

## Description
Lysine is biosynthesized from L-aspartic acid. L-Aspartic acid can be incorporated into the cell through various methods: C4 dicarboxylate/orotate:H+ symporter, glutamate/aspartate:H+ symporter GltP, dicarboxylate transporter, C4 dicarboxylate/C4 monocarboxylate transporter DauA, and glutamate/aspartate ABC transporter. L-Aspartic acid is phosphorylated by an ATP-driven aspartate kinase resulting in ADP and L-aspartyl-4-phosphate. L-Aspartyl-4-phosphate is then dehydrogenated through an NADPH-driven aspartate semialdehyde dehydrogenase resulting in a release of phosphate, NADP, and L-aspartic 4-semialdehyde (involved in methionine biosynthesis). L-Aspartic 4-semialdehyde interacts with a pyruvic acid through a 4-hydroxy-tetrahydrodipicolinate synthase resulting in a release of hydrogen ion, water, and (2S,4S)-4-hydroxy-2,3,4,5-tetrahydrodipicolinate. The latter compound is then reduced by an NADPH-driven 4-hydroxy-tetrahydrodipicolinate reductase resulting in a release of water, NADP, and (S)-2,3,4,5-tetrahydrodipicolinate, This compound interacts with succinyl-CoA and water through a tetrahydrodipicolinate succinylase resulting in a release of coenzyme A and N-succinyl-2-amino-6-ketopimelate. This compound interacts with L-glutamic acid through an N-succinyldiaminopimelate aminotransferase resulting in oxoglutaric acid and N-succinyl-L,L-2,6-diaminopimelate. The latter compound is then desuccinylated by reacting with water through an N-succinyl-L-diaminopimelate desuccinylase resulting in a succinic acid and L,L-diaminopimelate. This compound is then isomerized through a diaminopimelate epimerase resulting in a meso-diaminopimelate (involved in peptidoglycan biosynthesis I). This compound is then decarboxylated by a diaminopimelate decarboxylase resulting in a release of carbon dioxide and L-lysine. L-Lysine is then incorporated into the lysine degradation pathway. Lysine also regulates its own biosynthesis by repressing dihydrodipicolinate synthase and also by repressing lysine-sensitive aspartokinase 3. Diaminopielate is a precursor for lysine as well as other cell wall components. Synthesis of lysine starts by converting L-aspartic acid (L-aspartate) to L-Aspartyl-4-phosphate by aspartate kinase. L-Aspartyl-4-phosphate transforms to form L-aspartic 4-semialdehyde (L-aspartate semialdehyde) by aspartate semialdehyde dehydrogenase with NADPH. L-aspartic 4-semialdehyde can start the metabolic pathway of synthesis of methionine as well as synthesis of threonine. Aspartate kinase can be regulated by its end product: L-Lysine.

## Proteins
4-hydroxy-tetrahydrodipicolinate synthase; Aspartokinase; Sulfate permease; Diaminopimelate decarboxylase; Aspartate-semialdehyde dehydrogenase; 4-hydroxy-tetrahydrodipicolinate reductase; O-acyltransferase; Succinyl-diaminopimelate desuccinylase; Diaminopimelate epimerase

## Genes in the diagram
dapA, HMPREF9445_01448, HMPREF9445_01861, HMPREF9445_02439, HMPREF9445_01406, HMPREF9445_00716, HMPREF9445_01356, lysA, asd, HMPREF9445_00010, HMPREF9445_00023, HMPREF9445_01748, HMPREF9445_00109, dapF, HMPREF9445_01683, HMPREF9445_01543, HMPREF9445_01555

## Compounds and other labels in the diagram
(2S,4S)-4-hydroxy-2,3,4,5-tetrahydrodipicolinate; (S)-2,3,4,5-tetrahydrodipicolinate; Adenosine diphosphate; Adenosine triphosphate; Carbon dioxide; Coenzyme A; Hydrogen Ion; L,L-diaminopimelate; L-aspartic 4-semialdehyde; L-Aspartic acid; L-Aspartyl-4-phosphate; L-Glutamic acid; L-Lysine; meso-diaminopimelate; N-Succinyl-2-amino-6-ketopimelate; N-Succinyl-L,L-2,6-diaminopimelate; NADP; NADPH; Oxoglutaric acid; Phosphate; Protein; Pyruvic acid; Succinic acid; Succinyl-CoA; Water

## Reactions among these elements
1. L-aspartic 4-semialdehyde + Pyruvic acid => Hydrogen Ion + Water + (2S,4S)-4-hydroxy-2,3,4,5-tetrahydrodipicolinate; catalyst: 4-hydroxy-tetrahydrodipicolinate synthase
2. (2S,4S)-4-hydroxy-2,3,4,5-tetrahydrodipicolinate + Hydrogen Ion + NADPH => Water + NADP + (S)-2,3,4,5-tetrahydrodipicolinate; catalyst:  4-hydroxy-tetrahydrodipicolinate reductase, 4-hydroxy-tetrahydrodipicolinate reductase
3. L,L-diaminopimelate => meso-diaminopimelate; catalyst: diaminopimelate epimerase
4. meso-diaminopimelate + Hydrogen Ion => L-Lysine + Carbon dioxide; catalyst: diaminopimelate decarboxylase, Diaminopimelate decarboxylase